A KEGG organism pathway
Organism: Chionomys nivalis (European snow vole) (Eukaryotes > Animals > Mammals > Rodents)
The steps and any description are KEGG's general ones. This genome's genes are matched to them by orthology.
Only part of this genome's gene assignments is listed here.

[Reactions]
Phosphatidylcholine => Linoleate. Phosphatidylcholine + H2O <=> 1-Acyl-sn-glycero-3-phosphocholine + Linoleate (R07064, EC 3.1.1.4). Catalysed by secretory phospholipase A2: Pla2g12b (130862391), 130870934, Pla2g3 (130876468), 130878634, Pla2g2a (130883865), Pla2g5 (130883866), Pla2g2d (130884070), Pla2g2c (130884262), Pla2g2e (130884404), Pla2g2f (130884421), Pla2g12a (130889961); phospholipase B1, membrane-associated: Plb1 (130884158); cytosolic phospholipase A2: Pla2g4a (130874535), Pla2g4f (130880991), Pla2g4b (130880993), Pla2g4e (130881750), Pla2g4d (130881823); calcium-independent phospholipase A2: Pla2g6 (130888958).
Linoleate => (9Z,11E)-(13S)-13-Hydroperoxyoctadeca-9,11-dienoic acid. Linoleate + Oxygen <=> (9Z,11E)-(13S)-13-Hydroperoxyoctadeca-9,11-dienoic acid (R03626, EC 1.13.11.33). Catalysed by arachidonate 15-lipoxygenase: 130877572.
Linoleate => 9(10)-EpOME. Linoleate + Oxygen + NADPH + H+ <=> 9(10)-EpOME + NADP+ + H2O (R07055, EC 1.14.14.-). Catalysed by cytochrome P450 family 2 subfamily E1: 130880205.
Linoleate => 12(13)-EpOME. Linoleate + Oxygen + NADPH + H+ <=> 12(13)-EpOME + NADP+ + H2O (R07056, EC 1.14.14.-). Catalysed by cytochrome P450 family 2 subfamily E1: 130880205.

The pathway described above: Linoleic acid metabolism - Chionomys nivalis (European snow vole)
KEGG pathway cnl00591
Class: Metabolism > Lipid metabolism
